N-acetylmuramate degradation in Deinococcus ficus

Class: Amino-sugar metabolism. Proteins placed by automatic annotation (unreviewed entries).

Member: N-acetylmuramic acid 6-phosphate etherase (EC 4.2.1.126). Genes: murQ (DFI_17620, A0A221T278)
  N-acetyl-D-muramate 6-phosphate + H2O = N-acetyl-D-glucosamine 6-phosphate + (R)-lactate [RHEA:26410]
